Organism: Dictyostelium discoideum

Inferred computationally, by protein orthology, from the curated human pathway; names of forms and residue numbers follow that pathway's proteins.

Steps, following the curated links (steps without a link are placed after those that make their inputs):

Step 1. SOD1:Zn2+ apoenzyme binds CCS:Zn2+:2xCu1+
2 SOD1:Zn2+ + CCS:Zn2+:2xCu1+ dimer => 2xSOD1:CCS:Zn2+:2xCu1+ dimer
Compartment: cytosol
Where:
  SOD1:Zn2+ = complex of SOD1 (sodA), Zn2+
  CCS:Zn2+:2xCu1+ dimer = complex of 2 CCS:Zn2+:2xCu1+
  CCS:Zn2+:2xCu1+ = complex of 2 Cu1+, Zn2+, ccs {L-cystine (cross-link) at 141}
  Cu1+ = copper(1+)
  2xSOD1:CCS:Zn2+:2xCu1+ dimer = complex of 2 SOD1:Zn2+, CCS:Zn2+:2xCu1+ dimer
PMID: 16880213, 15064408, 18703498, 11018045, 9726962, 9295278, 22869735
Next: step 2

Step 2. 2xSOD1:CCS:Zn2+:2xCu1+ dimer dissociates
2xSOD1:CCS:Zn2+:2xCu1+ dimer => 2 CCS:Zn2+:2xCu1+:SOD1:Zn2+
Compartment: cytosol
Where:
  CCS:Zn2+:2xCu1+:SOD1:Zn2+ = complex of CCS:Zn2+:2xCu1+, SOD1:Zn2+
PMID: 16880213, 15064408, 18703498, 11018045, 9726962, 9295278, 22869735
Next: step 3

Step 3. CCS transfers Cu to SOD1 and oxidizes cysteine residues in SOD1
2 CCS:Zn2+:2xCu1+:SOD1:Zn2+ => CCS:Zn2+:Cu1+ dimer + 2xHC-SOD1:Zn2+:Cu2+ dimer
Compartment: cytosol
Enzyme or catalyst: CCS:Zn2+:2xCu1+:SOD1:Zn2+, superoxide dismutase copper chaperone activity (active unit: ccs {L-cystine (cross-link) at 141})
Where:
  CCS:Zn2+:Cu1+ dimer = complex of 2 CCS:Zn2+:Cu1+
  CCS:Zn2+:Cu1+ = complex of Cu1+, Zn2+, ccs {L-cystine (cross-link) at 141}
  2xHC-SOD1:Zn2+:Cu2+ dimer = complex of 2 2xHC-SOD1:Zn2+:Cu2+
  2xHC-SOD1:Zn2+:Cu2+ = complex of Zn2+, Cu2+, 2xHC-SOD1 (sodA)
  2xHC-SOD1 (sodA): with L-cystine (cross-link) at 57
PMID: 16880213, 15064408, 19542232, 18703498, 11018045, 9726962, 9295278, 22869735
Next: step 4

Step 4. SOD1 catalyzes 2H+ + 2O2.- => O2 + H2O2 (cytosol)
2 H+ + 2 O2.- => O2 + H2O2
Compartment: cytosol
Enzyme or catalyst: 2xHC-SOD1:Zn2+:Cu2+ dimer, superoxide dismutase activity (EC 1.15.1.1)
Where:
  O2.- = superoxide
PMID: 3532102, 5389100, 7021796, 20690882

Step 5. Secretion of SOD3
SOD3 tetramer [Golgi lumen] => SOD3 tetramer [extracellular region]
Where:
  SOD3 tetramer = complex of 4 SOD3:Cu2+:Zn2+
  SOD3:Cu2+:Zn2+ = complex of Zn2+, Cu2+, Homologues of SOD3
  Homologues of SOD3 = any of SOD3 (sodE), SOD3 (sodB), SOD3 (sodC), SOD3 (sodD), SOD3 (sodF), SOD3 (sodA)
PMID: 8379940, 8452552, 15044467
Next: step 6

Step 6. SOD3 catalyzes 2H+ + 2O2.- => O2 + H2O2 (extracellular)
2 O2.- + 2 H+ => H2O2 + O2
Compartment: extracellular region
Enzyme or catalyst: SOD3 tetramer, superoxide dismutase activity (EC 1.15.1.1)
PMID: 6961438, 7172448

Step 7. SOD2 catalyzes 2H+ + 2O2.- => O2 + H2O2 (mitochondrial matrix)
2 H+ + 2 O2.- => O2 + H2O2
Compartment: mitochondrial matrix
Enzyme or catalyst: SOD2 tetramer, superoxide dismutase activity (EC 1.15.1.1)
Where:
  SOD2 tetramer = complex of 4 SOD2:Mn2+
  SOD2:Mn2+ = complex of SOD2, Mn2+
PMID: 15317809, 8663465, 9369223, 2071038, 16615992, 11912930, 7021796, 1668270
Next: step 8

Step 8. PRDX3,5 catalyze TXN2 reduced + H2O2 => TXN2 oxidized + 2H2O
TXN2 (DDB_G0284939) + H2O2 => 2xHC-TXN2 (DDB_G0284939) + 2 H2O
Compartment: mitochondrial matrix
Enzyme or catalyst: PRDX5-1, thioredoxin peroxidase activity (EC 1.11.1)
Where:
  2xHC-TXN2 (DDB_G0284939): with L-cystine (cross-link) at 90
PMID: 10521424, 11518528, 17707404, 21385867, 15046979, 10514471

Step 9. 2 H2O2 => O2 + 2 H2O
2 H2O2 => 2 H2O + O2
Compartment: peroxisomal matrix
Enzyme or catalyst: CAT tetramer, catalase activity (EC 1.11.1.6)
Where:
  CAT tetramer = complex of 4 catalase holoenzyme monomer
  catalase holoenzyme monomer = complex of CAT (catA), heme, NADPH
  heme = ferroheme b(2-)
PMID: 10656833, 1999334
Follows, from another pathway: XDH oxidizes hypoxanthine to form xanthine; XDH oxidizes xanthine to form urate; glycine + O2 => glyoxylate + H2O2 + NH4+; glycolate + O2 => glyoxylate + H2O2; Conversion of glyoxylate to oxalate

Step 10. Superoxide reduces cytochrome c
O2- [mitochondrial intermembrane space] + Cytochrome c (oxidised) (cytC) [mitochondrial inner membrane] => Cytochrome c (reduced) (cytC) [mitochondrial inner membrane] + O2 [mitochondrial intermembrane space]
Where:
  O2- = superoxide
  Cytochrome c (oxidised) (cytC): with heme-bis-L-cysteine at 15, heme-bis-L-cysteine at 18
  Cytochrome c (reduced) (cytC): with heme-bis-L-cysteine at 15, heme-bis-L-cysteine at 18
PMID: 15317809, 6286671, 11139407, 23455484, 60, 10982

Step 11. GSR catalyzes glutathione (oxidized) + NADPH + H+ => 2 glutathione (reduced) + NADP+
NADPH + GSSG + H+ => NADP+ + 2 GSH
Compartment: mitochondrial matrix
Enzyme or catalyst: GSR dimer, glutathione-disulfide reductase (NADPH) activity (EC 1.8.1.7)
Where:
  GSSG = glutathione disulfide(2-)
  GSH = glutathione
  GSR dimer = complex of 2 GSR holoenzyme
  GSR holoenzyme = complex of GSR-1, FAD
PMID: 18638483

Step 12. SOD1 catalyzes 2H+ + O2.- => O2 + H2O2 (mitochondrial intermembrane space)
2 O2- + 2 H+ => H2O2 + O2
Compartment: mitochondrial intermembrane space
Enzyme or catalyst: SOD1 dimer, superoxide dismutase activity (EC 1.15.1.1)
Where:
  SOD1 dimer = complex of 2 SOD1:Zn2+:Cu2+
  SOD1:Zn2+:Cu2+ = complex of 2xHC-SOD1 (sodA), Cu2+, Zn2+
PMID: 11507097, 21393238, 11886899

Step 13. PRDX5 reduces peroxynitrite to nitrite using TXN2
TXN2 (DDB_G0284939) + ONOO- => 2xHC-TXN2 (DDB_G0284939) + Nitrite + H2O
Compartment: mitochondrial matrix
Enzyme or catalyst: PRDX5-1, thioredoxin peroxidase activity (EC 1.11.1)
Where:
  ONOO- = peroxynitrite
PMID: 15280035, 12446202

Step 14. NOX4, NOX5 reduce O2 to O2.-
2 O2 + NADPH => NADP+ + 2 O2.- + H+
Compartment: cytosol
Enzyme or catalyst: Homologues of NOX5 [endoplasmic reticulum membrane], superoxide-generating NAD(P)H oxidase activity (EC 1.6.3)
Where:
  Homologues of NOX5 = any of NOX5 (noxC), NOX5 (noxB), NOX5 (noxA)
PMID: 15927447, 17275676

Step 15. glutathione disulfide + NADPH + H(+) => 2 glutathione + NADP(+)
GSSG + NADPH + H+ => 2 GSH + NADP+
Compartment: cytosol
Enzyme or catalyst: GSR-2:FAD dimer, glutathione-disulfide reductase (NADPH) activity (EC 1.8.1.7)
Where:
  GSR-2:FAD dimer = complex of 2 FAD(3-), 2 GSR-2
PMID: 14086726, 947404
Follows, from another pathway: G6PD multimers dehydrogenate G6P; PGD decarboxylates 6-phospho-D-gluconate

Participating genes (16): DDB_G0284939, catA, ccs, cytC, gsr, noxA, noxB, noxC, prdx5, sod2, sodA, sodB, sodC, sodD, sodE, sodF

These steps make up the pathway: Detoxification of Reactive Oxygen Species
Reactome R-DDI-3299685; GO: cellular response to oxidative stress (GO:0034599)

Part of: Cellular response to chemical stress

PMID: 19061483, 22196163, 23268465, 21473702, 22286106, 23469953, 21453242, 21375475, 20064600